Organism: Elaeis guineensis
Source: MapMan bin assignment (PLAZA 5.0)

Genes assigned to this bin (1):
- p5.00_sc00003_p0332

MapMan bin: Coenzyme metabolism > iron-sulfur cluster assembly machinery > plastidial SUF system > assembly phase > SUF-SE sulfur transfer complex > cysteine desulfurase component NFS2
Identifier: 7.11.1.1.2.1
Parent bin: Coenzyme metabolism > iron-sulfur cluster assembly machinery > plastidial SUF system > assembly phase > SUF-SE sulfur transfer complex
